Chlorella Ohadii GEM (fayazsoleymani/c_ohadii_GEM): Entner-Doudoroff pathway I
Organism: Chlorella ohadii
4 reactions and 4 genes.
The model file names no subsystems; reactions are grouped by the subsystem or pathway that their identifiers have in BiGG, VMH, KEGG or MetaCyc, so a group may be only a fragment of its pathway.

1. deoxyadenosine deaminase, EC 3.5.4.4
   H2O [cytoplasm] + H+ [cytoplasm] + 2'-deoxyadenosine [cytoplasm] + 5.45536e-05 prot_KAI7840714.1 [0] => ammonium [cytoplasm] + 2'-deoxyinosine [cytoplasm]
   Genes: KAI7843495.1

2. 3-demethylubiquinone-10 3-O-methyltransferase;3-demethylubiquinol-10 3-O-methyltransferase, EC 2.1.1.64
   3-demethylubiquinol-10 + S-adenosyl-L-methionine => ubiquinol-10 + H+ + S-adenosyl-L-homocysteine  (mitochondrion)
   Genes: KAI7840350.1

3. glycerol-3-phosphate dehydrogenase_mitochondrion, EC 1.1.1.94
   H+ + NADH-P-OR-NOP + glycerone phosphate => NAD-P-OR-NOP + sn-glycerol 3-phosphate  (mitochondrion)
   Genes: KAI7838019.1 or KAI7837256.1

4. tRXN_HISTIDINOL_ch_mi
   histidinol [chloroplast] => histidinol [mitochondrion]

Genes: KAI7843495.1, KAI7840350.1, KAI7838019.1, KAI7837256.1